Riboflavin biosynthesis in Aurantiacibacter xanthus

Class: Cofactor biosynthesis. Proteins placed by automatic annotation (unreviewed entries).

Sub-pathway: 2-hydroxy-3-oxobutyl phosphate from D-ribulose 5-phosphate
Step 1 of 1: 3,4-dihydroxy-2-butanone-4-phosphate synthase (EC 4.1.99.12). Genes: ribB (D2V17_18500, A0A3A1NYY6), ribB (D2V17_16415, A0A3A1P0W8)
  D-ribulose 5-phosphate = (2S)-2-hydroxy-3-oxobutyl phosphate + formate + H(+) [RHEA:18457]

Sub-pathway: 5-amino-6-(D-ribitylamino)uracil from GTP
Step 1 of 4: GTP cyclohydrolase II (EC 3.5.4.25). Genes: ribA (D2V17_13215, A0A3A1P280)
  GTP + 4 H2O = 2,5-diamino-6-hydroxy-4-(5-phosphoribosylamino)-pyrimidine + formate + 2 phosphate + 3 H(+) [RHEA:23704]

Sub-pathway: riboflavin from 2-hydroxy-3-oxobutyl phosphate and 5-amino-6-(D-ribitylamino)uracil
Step 1 of 2: 6,7-dimethyl-8-ribityllumazine synthase (EC 2.5.1.78). Genes: ribH (D2V17_18495, A0A3A1P1H6)
  (2S)-2-hydroxy-3-oxobutyl phosphate + 5-amino-6-(D-ribitylamino)uracil = 6,7-dimethyl-8-(1-D-ribityl)lumazine + phosphate + 2 H2O + H(+) [RHEA:26152]

Not placed at a step:
Other members. Genes: ribD (D2V17_16040, A0A3A1P526)
